Organism: Ensifer adhaerens Casida A, genome GCF_000697965.2 (Alphaproteobacteria); 17 of 23 orthologous groups of one pathway present.

- AroG2, 3-deoxy-D-arabino-heptulosonate 7-phosphate (DAHP) synthase (COG3200; EC 2.5.1.54): FA04_RS08095 (WP_034795289.1, 457 aa)
- AroB, 3-dehydroquinate synthetase (COG0337; EC 4.2.3.4): FA04_RS14245 (WP_034806539.1, 377 aa)
- AroQ, 3-dehydroquinate dehydratase (COG0757; EC 4.2.1.10): FA04_RS05330 (WP_034795448.1, 148 aa)
- AroE, Shikimate 5-dehydrogenase (COG0169; EC 1.1.1.25): FA04_RS17760 (WP_034800137.1, 285 aa), FA04_RS32225 (WP_034796491.1, 286 aa)
- AroK, Shikimate kinase (COG0703; EC 2.7.1.71): FA04_RS14250 (WP_034806536.1, 196 aa)
- AroA, 5-enolpyruvylshikimate-3-phosphate synthase (COG0128; EC 2.5.1.19): FA04_RS02405 (WP_034801088.1, 423 aa), FA04_RS18870 (WP_034804733.1, 448 aa)
- AroC, Chorismate synthase (COG0082; EC 4.2.3.5): FA04_RS02675 (WP_034801213.1, 365 aa)
- PheA, Chorismate mutase (COG1605; EC 5.4.99.5): FA04_RS00955 (WP_034797078.1, 102 aa), FA04_RS17085 (WP_034802805.1, 111 aa)
- PheA2, Prephenate dehydratase (COG0077; EC 4.2.1.51): FA04_RS18685 (WP_034804771.1, 284 aa)
- TyrA, Prephenate dehydrogenase (COG0287; EC 1.3.1.12): FA04_RS14160 (WP_034806590.1, 307 aa)
- TrpE, Anthranilate/para-aminobenzoate synthases component I (COG0147): FA04_RS12265 (WP_034788877.1, 729 aa), FA04_RS15190 (WP_051659724.1, 399 aa)
- PabA, Anthranilate/para-aminobenzoate synthase component II (glutamine amidotransferase) (COG0512): FA04_RS12265 (WP_034788877.1, 729 aa)
- TrpD, Anthranilate phosphoribosyltransferase glycosyltransferase domain (COG0547; EC 2.4.2.18): FA04_RS06840 (WP_034791006.1, 337 aa), FA04_RS17565 (WP_082572986.1, 491 aa)
- TrpF, Phosphoribosylanthranilate isomerase (COG0135; EC 5.3.1.24): FA04_RS17885 (WP_034801664.1, 224 aa)
- TrpC, Indole-3-glycerol phosphate synthase (COG0134; EC 4.1.1.48): FA04_RS06835 (WP_034791003.1, 271 aa)
- TrpA, Tryptophan synthase alpha chain (COG0159; EC 4.2.1.20): FA04_RS17895 (WP_034801668.1, 279 aa)
- TrpB, Tryptophan synthase beta chain (COG0133; EC 4.2.1.20): FA04_RS17890 (WP_034801666.1, 406 aa)
Not found in this genome: AroGA (COG2876), AroG1 (COG0722), AroD (COG0710), AroK2 (COG1685), AroH (COG4401), TrpB2 (COG1350)

Pathway or system: Aromatic amino acid biosynthesis.
